Galactose metabolism in Serratia marcescens subsp marcescens Db11
Subsystem of AGORA2 Serratia marcescens subsp marcescens Db11, a genome-scale metabolic model of Serratia marcescens subsp marcescens Db11, version 2.01. It holds 8 reactions and 11 genes.

reaction | equation | compartment | EC | gene rule | PMID
2-dehydro-3-deoxy-6-phosphogalactonate aldolase | 2-Dehydro-3-deoxy-D-galactonate 6-phosphate <-> Glyceraldehyde 3-phosphate + Pyruvate | cytosol | 4.1.2.21 | g.245248.CDS.3571 | -
Tagatose-bisphosphate aldolase | D-Tagatose 1,6-biphosphate <-> Dihydroxyacetone phosphate + Glyceraldehyde 3-phosphate | cytosol | 4.1.2.40 | g.245248.CDS.1422 | -
b-galactosidase | H2O + Lactose -> D-Galactose + D-glucose | cytosol | 3.2.1.23 | g.245248.CDS.2937 or g.245248.CDS.2937 | -
Galactokinase | ATP + D-Galactose -> ADP + D-galactopyranose 1-phosphate + H+ | cytosol | 2.7.1.6 | g.245248.CDS.524 | -
Galactose-1-Phosphate Uridylyltransferase | D-galactopyranose 1-phosphate + H+ + UTP <-> Diphosphate + UDP-D-galactose(2-) | cytosol | 2.7.7.10, 2.7.7.64 | g.245248.CDS.980 | -
UDPglucose 4-Epimerase | UDPglucose <-> UDP-D-galactose(2-) | cytosol | 5.1.3.2 | g.245248.CDS.4069 or g.245248.CDS.2014 or g.245248.CDS.780 | -
UDPglucose-Hexose-1-Phosphate Uridylyltransferase | D-galactopyranose 1-phosphate + UDPglucose <-> D-Glucose 1-phosphate + UDP-D-galactose(2-) | cytosol | 2.7.7.12 | - | -
UTP-Glucose-1-Phosphate Uridylyltransferase | D-Glucose 1-phosphate + H+ + UTP <-> Diphosphate + UDPglucose | cytosol | 2.7.7.9 | g.245248.CDS.795 or g.245248.CDS.982 or g.245248.CDS.1349 | -